Thiamine diphosphate biosynthesis in Flavobacterium salmonis

Class: Cofactor biosynthesis. Proteins placed by automatic annotation (unreviewed entries).

Sub-pathway: thiamine phosphate from 4-amino-2-methyl-5-diphosphomethylpyrimidine and 4-methyl-5-(2-phosphoethyl)-thiazole
Step 1 of 1: thiamine phosphate synthase (EC 2.5.1.3). Genes: thiE (FLAT13_01393, A0A6V6YTJ1)
  2-(2-carboxy-4-methylthiazol-5-yl)ethyl phosphate + 4-amino-2-methyl-5-(diphosphooxymethyl)pyrimidine + 2 H(+) = thiamine phosphate + CO2 + diphosphate [RHEA:47848]
  4-methyl-5-(2-phosphooxyethyl)-thiazole + 4-amino-2-methyl-5-(diphosphooxymethyl)pyrimidine + H(+) = thiamine phosphate + diphosphate [RHEA:22328]
  2-[(2R,5Z)-2-carboxy-4-methylthiazol-5(2H)-ylidene]ethyl phosphate + 4-amino-2-methyl-5-(diphosphooxymethyl)pyrimidine + 2 H(+) = thiamine phosphate + CO2 + diphosphate [RHEA:47844]

Sub-pathway: thiamine diphosphate from thiamine phosphate
Step 1 of 1: thiamine-phosphate kinase (EC 2.7.4.16). Genes: thiL (FLAT13_01496, A0A6V6YUR3)
  thiamine phosphate + ATP = thiamine diphosphate + ADP [RHEA:15913]

Not placed at a step:
Member: phosphomethylpyrimidine synthase (EC 4.1.99.17). Genes: thiC (FLAT13_01390, A0A6V6YTC6)
  5-amino-1-(5-phospho-beta-D-ribosyl)imidazole + S-adenosyl-L-methionine = 4-amino-2-methyl-5-(phosphooxymethyl)pyrimidine + CO + 5'-deoxyadenosine + formate + L-methionine + 3 H(+) [RHEA:24840]
Member: thiazole synthase (EC 2.8.1.10). Genes: thiG (FLAT13_01394, A0A6V6YTH7)
  [ThiS sulfur-carrier protein]-C-terminal-Gly-aminoethanethioate + 2-iminoacetate + 1-deoxy-D-xylulose 5-phosphate = [ThiS sulfur-carrier protein]-C-terminal Gly-Gly + 2-[(2R,5Z)-2-carboxy-4-methylthiazol-5(2H)-ylidene]ethyl phosphate + 2 H2O + H(+) [RHEA:26297]
